# Carbon fixation in photosynthetic organisms - Flavobacterium humidisoli
KEGG pathway fhu00710
Organism: Flavobacterium humidisoli (Prokaryotes > Bacteria > Bacteroidota > Flavobacterium)
Derived from the reference map by orthology, which does not show that the pathway is active here.
Class: Metabolism > Energy metabolism

[CAM (Crassulacean acid metabolism), dark (module M00168, complete in this genome)]
(1) Phosphoenolpyruvate + CO2 => Oxaloacetate. Orthophosphate + Oxaloacetate <=> H2O + Phosphoenolpyruvate + CO2 (R00345, EC 4.1.1.31). Catalysed by phosphoenolpyruvate carboxylase: M0M44_17620.
(2) Oxaloacetate => (S)-Malate. (S)-Malate + NAD+ <=> Oxaloacetate + NADH + H+ (R00342, EC 1.1.1.37). Catalysed by malate dehydrogenase: mdh (M0M44_12775).

[Reductive pentose phosphate cycle (Calvin cycle) (module M00165, partly present)]
(1) CO2 + D-Ribulose 1,5-bisphosphate => 3-Phospho-D-glycerate. Reaction R00024. No gene is listed for this step.
(2) 3-Phospho-D-glycerate => 3-Phospho-D-glyceroyl phosphate. ATP + 3-Phospho-D-glycerate <=> ADP + 3-Phospho-D-glyceroyl phosphate (R01512, EC 2.7.2.3). Catalysed by phosphoglycerate kinase: M0M44_05055.
(3) 3-Phospho-D-glyceroyl phosphate => D-Glyceraldehyde 3-phosphate. D-Glyceraldehyde 3-phosphate + Orthophosphate + NAD+ <=> 3-Phospho-D-glyceroyl phosphate + NADH + H+ (R01061, EC 1.2.1.12). Catalysed by glyceraldehyde 3-phosphate dehydrogenase (phosphorylating): M0M44_00080, gap (M0M44_01135), gap (M0M44_21270).
(4) D-Glyceraldehyde 3-phosphate <=> Glycerone phosphate (R01015, EC 5.3.1.1). Catalysed by triosephosphate isomerase (TIM): tpiA (M0M44_14820).
(5) D-Glyceraldehyde 3-phosphate + Glycerone phosphate => D-Fructose 1,6-bisphosphate. D-Fructose 1,6-bisphosphate <=> Glycerone phosphate + D-Glyceraldehyde 3-phosphate (R01068, EC 4.1.2.13). Catalysed by fructose-bisphosphate aldolase, class I: M0M44_04945; fructose-bisphosphate aldolase, class II: fbaA (M0M44_07545).
(6) D-Fructose 1,6-bisphosphate => D-Fructose 6-phosphate. D-Fructose 1,6-bisphosphate + H2O <=> D-Fructose 6-phosphate + Orthophosphate (R00762, EC 3.1.3.11). Catalysed by fructose-1,6-bisphosphatase I: fbp (M0M44_03000).
(7) D-Fructose 6-phosphate + D-Glyceraldehyde 3-phosphate <=> D-Erythrose 4-phosphate + D-Xylulose 5-phosphate (R01067, EC 2.2.1.1). Catalysed by transketolase: M0M44_00245, M0M44_00250.
(8) D-Erythrose 4-phosphate + Glycerone phosphate => Sedoheptulose 1,7-bisphosphate. Sedoheptulose 1,7-bisphosphate <=> Glycerone phosphate + D-Erythrose 4-phosphate (R01829, EC 4.1.2.13). Catalysed by fructose-bisphosphate aldolase, class I: M0M44_04945; fructose-bisphosphate aldolase, class II: fbaA.
(9) From the product of step 7: D-Erythrose 4-phosphate + D-Fructose 6-phosphate => Sedoheptulose 7-phosphate + D-Glyceraldehyde 3-phosphate. Sedoheptulose 7-phosphate + D-Glyceraldehyde 3-phosphate <=> D-Erythrose 4-phosphate + D-Fructose 6-phosphate (R08575, EC 2.2.1.2). Catalysed by transaldolase: fsa (M0M44_10420), fsa (M0M44_21145).
(10) From the product of step 8: Sedoheptulose 1,7-bisphosphate => Sedoheptulose 7-phosphate. Reaction R01845. No gene is listed for this step.
(11) Sedoheptulose 7-phosphate + D-Glyceraldehyde 3-phosphate <=> D-Ribose 5-phosphate + D-Xylulose 5-phosphate (R01641, EC 2.2.1.1). Catalysed by transketolase: M0M44_00245, M0M44_00250.
(12) D-Ribose 5-phosphate <=> D-Ribulose 5-phosphate (R01056, EC 5.3.1.6). Catalysed by ribose 5-phosphate isomerase B: rpiB (M0M44_05260).
(13) From the product of step 11: D-Xylulose 5-phosphate => D-Ribulose 5-phosphate. D-Ribulose 5-phosphate <=> D-Xylulose 5-phosphate (R01529, EC 5.1.3.1). Catalysed by ribulose-phosphate 3-epimerase: rpe (M0M44_07410).
(14) D-Ribulose 5-phosphate => D-Ribulose 1,5-bisphosphate. Reaction R01523. No gene is listed for this step.

[Further reactions]
Oxaloacetate => Phosphoenolpyruvate. ATP + Oxaloacetate <=> ADP + Phosphoenolpyruvate + CO2 (R00341, EC 4.1.1.49). Catalysed by phosphoenolpyruvate carboxykinase (ATP): pckA (M0M44_07070).
(S)-Malate <=> Pyruvate + CO2. (S)-Malate + NADP+ <=> Pyruvate + CO2 + NADPH + H+ (R00216, EC 1.1.1.40). Catalysed by malate dehydrogenase (oxaloacetate-decarboxylating)(NADP+): M0M44_08520.

[Modules complete in this genome]
CAM (Crassulacean acid metabolism), dark (M00168)
